Corynebacterium-Pseudopelargi (paromita98/RECONSTRUCTION-OF-GENOME-SCALE-METABOLIC-MODEL): assimilatory sulfate reduction II
Organism: Corynebacterium pseudopelargi
4 reactions and 3 genes.

1. ATP:sulfate adenylyltransferase (rxn00379_c0), EC 2.7.7.4
   ATP + Sulfate <=> PPi + APS  (cytosol)
   Genes: NZ_CP033898_1_238056_238928 and NZ_CP033898_1_238937_240109

2. AMP,sulfite:glutathione-disulfide oxidoreductase (adenosine-5'-phosphosulfate-forming) (rxn03983_c0), EC 1.8.4.9
   2 GSH + APS => H+ + AMP + Sulfite + Oxidized glutathione  (cytosol)

3. sulphite reductase (rxn05902_c0), EC 1.8.7.1
   6 H+ + Sulfite + 6 Reducedferredoxin => 3 H2O + H2S + 6 Oxidizedferredoxin  (cytosol)
   Genes: NZ_CP033898_1_235470_237134

4. ATP:selenate adenylyltransferase (rxn03373_c0), EC 2.7.7.4
   ATP + Selenate => PPi + H+ + Adenylylselenate  (cytosol)
   Genes: NZ_CP033898_1_238056_238928 and NZ_CP033898_1_238937_240109